Selenocompound metabolism - Entomoplasma freundtii
KEGG pathway efr00450
Organism: Entomoplasma freundtii (Prokaryotes > Bacteria > Mycoplasmatota > Entomoplasma)
Genes are placed on KEGG's reference pathway by orthology. The organism may not use every step.
Class: Metabolism > Metabolism of other amino acids

Reactions
L-Selenocysteine => L-Alanine + Hydrogen selenide. L-Selenocysteine + Reduced acceptor <=> Hydrogen selenide + L-Alanine + Acceptor (R03599, EC 4.4.1.16). Catalysed by cysteine desulfurase / selenocysteine lyase: sufS (EFREU_v1c05100).
L-Seryl-tRNA(Sec) + Selenophosphoric acid => L-Selenocysteinyl-tRNA(Sec). L-Seryl-tRNA(Sec) + Selenophosphoric acid <=> L-Selenocysteinyl-tRNA(Sec) + Orthophosphate (R08219, EC 2.9.1.1). Catalysed by L-seryl-tRNA(Ser) seleniumtransferase: selA (EFREU_v1c00810).
L-Selenocystathionine => Selenohomocysteine. L-Selenocystathionine + H2O <=> Selenohomocysteine + Ammonia + Pyruvate (R04941, EC 4.4.1.13). Catalysed by cysteine-S-conjugate beta-lyase: patB (EFREU_v1c03180), patB (EFREU_v1c03990).
L-Selenomethionine => Selenomethionyl-tRNA(Met). ATP + L-Selenomethionine + tRNA(Met) <=> AMP + Diphosphate + Selenomethionyl-tRNA(Met) (R04773, EC 6.1.1.10). Catalysed by methionyl-tRNA synthetase: metS (EFREU_v1c00460).
Selenite => Hydrogen selenide. Hydrogen selenide + 3 NADP+ + 3 H2O <=> Selenite + 3 NADPH + 5 H+ (R03596, EC 1.8.1.9). Catalysed by thioredoxin reductase (NADPH): trxB (EFREU_v1c06370).
Methylselenic acid => Methaneselenol. 2 NADPH + 2 H+ + Methylselenic acid <=> 2 NADP+ + 2 H2O + Methaneselenol (R09372, EC 1.8.1.9). Catalysed by thioredoxin reductase (NADPH): trxB.
